Organism: Mus musculus

Inferred computationally, by protein orthology, from the curated human pathway; names of forms and residue numbers follow that pathway's proteins.

Steps in order:

Step 1: ASAP1 recruits RAB11FIP3 and RAB11 to the ciliary targeting complex
Inputs: RAB11FIP3 dimer [cytosol] + ASAP1 dimer: ARF4:GTP:VxPx-containing ciliary membrane proteins [Golgi membrane] + RAB11A:GTP [cytosol]
Outputs: RAB11A:GTP:RAB11FIP3 dimer:ASAP1 dimer:ARF4:GTP:VxPx-containing ciliary membrane proteins [Golgi membrane]
Where:
  RAB11FIP3 dimer = complex of 2 Rab11fip3
  ASAP1 dimer: ARF4:GTP:VxPx-containing ciliary membrane proteins = complex of ASAP1 dimer, ARF4:GTP:VxPx-containing ciliary membrane proteins
  ASAP1 dimer = complex of 2 ASAP1
  ARF4:GTP:VxPx-containing ciliary membrane proteins = complex of ARF4:GTP, VxPx-containing ciliary membrane proteins
  ARF4:GTP = complex of ARF4 {N-myristoylglycine at 2}, GTP
  VxPx-containing ciliary membrane proteins = any of RHO, PKD1, PKD2, CNG tetramer
  CNG tetramer = complex of CNGB1, CNGA4, 2 CNGA2
  RAB11A:GTP = complex of RAB11A, GTP
  RAB11A:GTP:RAB11FIP3 dimer:ASAP1 dimer:ARF4:GTP:VxPx-containing ciliary membrane proteins = complex of RAB11FIP3 dimer, ASAP1 dimer: ARF4:GTP:VxPx-containing ciliary membrane proteins, RAB11A:GTP
Evidence (PubMed): 23567335, 17030804, 18685082, 19153612, 22983554, 17628206, 17007872
Followed by: step 2

Step 2: ASAP1 stimulates GTPase activity of ARF4
Inputs: H2O [cytosol] + RAB11A:GTP:RAB11FIP3 dimer:ASAP1 dimer:ARF4:GTP:VxPx-containing ciliary membrane proteins [Golgi membrane]
Outputs: RAB11A:GTP:RAB11FIP3 dimer:ASAP1 dimer:VxPx-containing ciliary membrane proteins [Golgi membrane] + ARF4:GDP [cytosol] + Pi [cytosol]
Catalysed by: RAB11A:GTP:RAB11FIP3 dimer:ASAP1 dimer:ARF4:GTP:VxPx-containing ciliary membrane proteins [Golgi membrane], GTPase activity (active unit: ARF4 {N-myristoylglycine at 2}) (EC 3.6.5.-)
Where:
  RAB11A:GTP:RAB11FIP3 dimer:ASAP1 dimer:VxPx-containing ciliary membrane proteins = complex of ASAP1 dimer, RAB11FIP3 dimer, VxPx-containing ciliary membrane proteins, RAB11A:GTP
  ARF4:GDP = complex of ARF4 {N-myristoylglycine at 2}, GDP
Evidence (PubMed): 23567335, 18685082, 19153612
Followed by: step 3

Step 3: RAB3IP and RAB8A bind to the ciliary targeting complex
Inputs: RAB11A:GTP:RAB11FIP3 dimer:ASAP1 dimer:VxPx-containing ciliary membrane proteins [Golgi membrane] + RAB3IP:RAB8A:GDP [cytosol]
Outputs: RAB8A:GDP:RAB3IP:RAB11A:GTP:FIP3 dimer:ASAP1 dimer:VxPx-containing ciliary membrane proteins [Golgi membrane]
Where:
  RAB3IP:RAB8A:GDP = complex of RAB3IP, RAB8A:GDP
  RAB8A:GDP = complex of RAB8A, GDP
  RAB8A:GDP:RAB3IP:RAB11A:GTP:FIP3 dimer:ASAP1 dimer:VxPx-containing ciliary membrane proteins = complex of RAB11A:GTP:RAB11FIP3 dimer:ASAP1 dimer:VxPx-containing ciliary membrane proteins, RAB3IP, RAB8A:GDP
Evidence (PubMed): 23567335, 22433857, 12221131, 20308558, 22983554, 21273506
Followed by: step 4

Step 4: RAB3IP stimulates nucleotide exchange on RAB8A
Inputs: RAB8A:GDP:RAB3IP:RAB11A:GTP:FIP3 dimer:ASAP1 dimer:VxPx-containing ciliary membrane proteins [Golgi membrane] + GTP [cytosol]
Outputs: GDP [cytosol] + RAB8A:GTP:RAB3IP:RAB11A:GTP:RAB11FIP3 dimer:ASAP1 dimer:VxPx-containing ciliary membrane proteins [Golgi membrane]
Catalysed by: RAB8A:GDP:RAB3IP:RAB11A:GTP:FIP3 dimer:ASAP1 dimer:VxPx-containing ciliary membrane proteins [Golgi membrane], guanyl-nucleotide exchange factor activity (active unit: RAB3IP)
Where:
  RAB8A:GTP:RAB3IP:RAB11A:GTP:RAB11FIP3 dimer:ASAP1 dimer:VxPx-containing ciliary membrane proteins = complex of RAB11A:GTP:RAB11FIP3 dimer:ASAP1 dimer:VxPx-containing ciliary membrane proteins, RAB3IP, RAB8A:GTP
  RAB8A:GTP = complex of RAB8A, GTP
Evidence (PubMed): 24296415, 23567335, 17574030, 12221131, 20308558, 17646400, 21273506, 22983554
Followed by: step 5

Step 5: Cargo-carrying vesicles bud from the TGN
Inputs: RAB8A:GTP:RAB3IP:RAB11A:GTP:RAB11FIP3 dimer:ASAP1 dimer:VxPx-containing ciliary membrane proteins [Golgi membrane]
Outputs: RAB8A:GTP:RAB3IP:RAB11A:GTP:RAB11FIP3 dimer:ASAP1 dimer:VxPx-containing ciliary membrane proteins [Golgi-associated vesicle membrane]
Evidence (PubMed): 23567335, 16431365, 19017632, 18685082, 19153612, 20083215
Followed by: step 6

Step 6: The exocyst complex binds to RAB3IP in the ciliary targeting complex
Inputs: exocyst complex [cytosol] + RAB8A:GTP:RAB3IP:RAB11A:GTP:RAB11FIP3 dimer:ASAP1 dimer:VxPx-containing ciliary membrane proteins [Golgi-associated vesicle membrane]
Outputs: exocyst complex:RAB8A:GTP:RAB3IP:RAB11:GTP:RAB11FIP3 dimer:ASAP1 dimer:VxPx-containing ciliary membrane proteins [Golgi-associated vesicle membrane]
Where:
  exocyst complex = complex of EXOC8, EXOC2, EXOC4(1-974), EXOC3, EXOC6, EXOC5(2-708), EXOC7, EXOC1
  exocyst complex:RAB8A:GTP:RAB3IP:RAB11:GTP:RAB11FIP3 dimer:ASAP1 dimer:VxPx-containing ciliary membrane proteins = complex of exocyst complex, RAB8A:GTP:RAB3IP:RAB11A:GTP:RAB11FIP3 dimer:ASAP1 dimer:VxPx-containing ciliary membrane proteins
Evidence (PubMed): 23567335, 22433857, 15158452, 22420621, 16155582, 19297529, 21550243, 21565611
Followed by: step 7

Step 7: VxPx-containing ciliary membrane proteins translocate to the ciliary membrane
Inputs: exocyst complex:RAB8A:GTP:RAB3IP:RAB11:GTP:RAB11FIP3 dimer:ASAP1 dimer:VxPx-containing ciliary membrane proteins [Golgi-associated vesicle membrane]
Outputs: VxPx-containing ciliary membrane proteins [ciliary membrane]
Evidence (PubMed): 24296415, 19454479, 22983554, 23351793

Step 8: GBF1 stimulates nucleotide exchange on ARF4
Inputs: ARF4:GDP + GTP
Outputs: ARF4:GTP + GDP
Location: cytosol
Catalysed by: GBF1(1-1859) [Golgi membrane], guanyl-nucleotide exchange factor activity
Evidence (PubMed): 23567335, 17956946, 22389062
Followed by: step 9

Step 9: ARF4:GTP binds VxPx-motifs of membrane proteins
Inputs: ARF4:GTP [cytosol] + VxPx-containing ciliary membrane proteins [Golgi membrane]
Outputs: ARF4:GTP:VxPx-containing ciliary membrane proteins [Golgi membrane]
Evidence (PubMed): 16537653, 23567335, 22389062, 19153612, 22983554, 15728366, 16782012, 21775626

Participating genes (21): Arf4, Asap1, Cnga2, Cnga4, Cngb1, Exoc1, Exoc2, Exoc3, Exoc4, Exoc5, Exoc6, Exoc7, Exoc8, Gbf1, Pkd1, Pkd2, Rab11a, Rab11fip3, Rab3ip, Rab8a, Rho

Name of the pathway: VxPx cargo-targeting to cilium
Reactome R-MMU-5620916; GO: cilium assembly (GO:0060271)

Parent pathway: Cargo trafficking to the periciliary membrane

Evidence (PubMed): 16537653, 23567335, 23945166, 19153612, 16782012, 21775626